Pathway: Peptidoglycan biosynthesis - Neorickettsia helminthoeca
KEGG pathway nhm00550
Organism: Neorickettsia helminthoeca (Prokaryotes > Bacteria > Alphaproteobacteria > Neorickettsia)
The steps and any description are KEGG's general ones. This genome's genes are matched to them by orthology.
Only part of this genome's gene assignments is listed here.
Class: Metabolism > Glycan biosynthesis and metabolism

[Reactions]
  UDP-N-acetyl-alpha-D-glucosamine => UDP-N-acetyl-3-(1-carboxyvinyl)-D-glucosamine. Phosphoenolpyruvate + UDP-N-acetyl-alpha-D-glucosamine <=> UDP-N-acetyl-3-(1-carboxyvinyl)-D-glucosamine + Orthophosphate (R00660, EC 2.5.1.7). Catalysed by UDP-N-acetylglucosamine 1-carboxyvinyltransferase: murA (NHE_0920).
  UDP-N-acetyl-3-(1-carboxyvinyl)-D-glucosamine => UDP-N-acetylmuramate. UDP-N-acetylmuramate + NAD+ <=> UDP-N-acetyl-3-(1-carboxyvinyl)-D-glucosamine + NADH + H+ (R03191, EC 1.3.1.98). Catalysed by UDP-N-acetylmuramate dehydrogenase: murB (NHE_0571).
  UDP-N-acetylmuramate => UDP-N-acetylmuramoyl-L-alanine. ATP + UDP-N-acetylmuramate + L-Alanine <=> ADP + Orthophosphate + UDP-N-acetylmuramoyl-L-alanine (R03193, EC 6.3.2.8). Catalysed by UDP-N-acetylmuramate--alanine ligase: murC (NHE_0751).
  UDP-N-acetylmuramoyl-L-alanine => UDP-N-acetylmuramoyl-L-alanyl-D-glutamate. ATP + UDP-N-acetylmuramoyl-L-alanine + D-Glutamate <=> ADP + Orthophosphate + UDP-N-acetylmuramoyl-L-alanyl-D-glutamate (R02783, EC 6.3.2.9). Catalysed by UDP-N-acetylmuramoylalanine--D-glutamate ligase: murD (NHE_0219).
  UDP-N-acetylmuramoyl-L-alanyl-gamma-D-glutamyl-L-lysine + D-Alanyl-D-alanine => UDPMurNAc(oyl-L-Ala-D-gamma-Glu-L-Lys-D-Ala-D-Ala). ATP + UDP-N-acetylmuramoyl-L-alanyl-gamma-D-glutamyl-L-lysine + D-Alanyl-D-alanine <=> ADP + Orthophosphate + UDPMurNAc(oyl-L-Ala-D-gamma-Glu-L-Lys-D-Ala-D-Ala) (R04573, EC 6.3.2.10). Catalysed by UDP-N-acetylmuramoyl-tripeptide--D-alanyl-D-alanine ligase: murF (NHE_0452).
  UDPMurNAc(oyl-L-Ala-D-gamma-Glu-L-Lys-D-Ala-D-Ala) + di-trans,poly-cis-Undecaprenyl phosphate => MurAc(oyl-L-Ala-D-gamma-Glu-L-Lys-D-Ala-D-Ala)-diphospho-undecaprenol. UDPMurNAc(oyl-L-Ala-D-gamma-Glu-L-Lys-D-Ala-D-Ala) + di-trans,poly-cis-Undecaprenyl phosphate <=> UMP + MurAc(oyl-L-Ala-D-gamma-Glu-L-Lys-D-Ala-D-Ala)-diphospho-undecaprenol (R05629, EC 2.7.8.13). Catalysed by phospho-N-acetylmuramoyl-pentapeptide-transferase: mraY (NHE_0628).
  MurAc(oyl-L-Ala-D-gamma-Glu-L-Lys-D-Ala-D-Ala)-diphospho-undecaprenol => Undecaprenyl-diphospho-N-acetylmuramoyl-(N-acetylglucosamine)-L-alanyl-gamma-D-glutamyl-L-lysyl-D-alanyl-D-alanine. MurAc(oyl-L-Ala-D-gamma-Glu-L-Lys-D-Ala-D-Ala)-diphospho-undecaprenol + UDP-N-acetyl-alpha-D-glucosamine <=> Undecaprenyl-diphospho-N-acetylmuramoyl-(N-acetylglucosamine)-L-alanyl-gamma-D-glutamyl-L-lysyl-D-alanyl-D-alanine + UDP (R05662, EC 2.4.1.227). Catalysed by UDP-N-acetylglucosamine--N-acetylmuramyl-(pentapeptide) pyrophosphoryl-undecaprenol N-acetylglucosamine transferase: NHE_0090.
  UDP-N-acetylmuramoyl-L-alanyl-D-glutamate => UDP-N-acetylmuramoyl-L-alanyl-gamma-D-glutamyl-meso-2,6-diaminopimelate. ATP + UDP-N-acetylmuramoyl-L-alanyl-D-glutamate + meso-2,6-Diaminoheptanedioate <=> ADP + Orthophosphate + UDP-N-acetylmuramoyl-L-alanyl-gamma-D-glutamyl-meso-2,6-diaminopimelate (R02788, EC 6.3.2.13). Catalysed by UDP-N-acetylmuramoyl-L-alanyl-D-glutamate--2,6-diaminopimelate ligase: murE (NHE_0226).
  UDP-N-acetylmuramoyl-L-alanyl-gamma-D-glutamyl-meso-2,6-diaminopimelate + D-Alanyl-D-alanine => UDP-N-acetylmuramoyl-L-alanyl-D-glutamyl-6-carboxy-L-lysyl-D-alanyl-D-alanine. ATP + UDP-N-acetylmuramoyl-L-alanyl-gamma-D-glutamyl-meso-2,6-diaminopimelate + D-Alanyl-D-alanine <=> ADP + Orthophosphate + UDP-N-acetylmuramoyl-L-alanyl-D-glutamyl-6-carboxy-L-lysyl-D-alanyl-D-alanine (R04617, EC 6.3.2.10). Catalysed by UDP-N-acetylmuramoyl-tripeptide--D-alanyl-D-alanine ligase: murF.
  UDP-N-acetylmuramoyl-L-alanyl-D-glutamyl-6-carboxy-L-lysyl-D-alanyl-D-alanine + di-trans,poly-cis-Undecaprenyl phosphate => Undecaprenyl-diphospho-N-acetylmuramoyl-L-alanyl-D-glutamyl-meso-2,6-diaminopimeloyl-D-alanyl-D-alanine. UDP-N-acetylmuramoyl-L-alanyl-D-glutamyl-6-carboxy-L-lysyl-D-alanyl-D-alanine + di-trans,poly-cis-Undecaprenyl phosphate <=> UMP + Undecaprenyl-diphospho-N-acetylmuramoyl-L-alanyl-D-glutamyl-meso-2,6-diaminopimeloyl-D-alanyl-D-alanine (R05630, EC 2.7.8.13). Catalysed by phospho-N-acetylmuramoyl-pentapeptide-transferase: mraY.
  Undecaprenyl-diphospho-N-acetylmuramoyl-L-alanyl-D-glutamyl-meso-2,6-diaminopimeloyl-D-alanyl-D-alanine => Undecaprenyl-diphospho-N-acetylmuramoyl-(N-acetylglucosamine)-L-alanyl-D-glutamyl-meso-2,6-diaminopimeloyl-D-alanyl-D-alanine. Undecaprenyl-diphospho-N-acetylmuramoyl-L-alanyl-D-glutamyl-meso-2,6-diaminopimeloyl-D-alanyl-D-alanine + UDP-N-acetyl-alpha-D-glucosamine <=> Undecaprenyl-diphospho-N-acetylmuramoyl-(N-acetylglucosamine)-L-alanyl-D-glutamyl-meso-2,6-diaminopimeloyl-D-alanyl-D-alanine + UDP (R05032, EC 2.4.1.227). Catalysed by UDP-N-acetylglucosamine--N-acetylmuramyl-(pentapeptide) pyrophosphoryl-undecaprenol N-acetylglucosamine transferase: NHE_0090.
  UDP-N-acetyl-3-(1-carboxyvinyl)-D-glucosamine => UDP-N-acetylmuramate. UDP-N-acetylmuramate + NADP+ <=> UDP-N-acetyl-3-(1-carboxyvinyl)-D-glucosamine + NADPH + H+ (R03192, EC 1.3.1.98). Catalysed by UDP-N-acetylmuramate dehydrogenase: murB.
  D-Alanine <=> D-Alanyl-D-alanine. ATP + 2 D-Alanine <=> ADP + Orthophosphate + D-Alanyl-D-alanine (R01150, EC 6.3.2.4). Catalysed by D-alanine-D-alanine ligase: NHE_0565.
  trans,trans-Farnesyl diphosphate => di-trans,poly-cis-Undecaprenyl diphosphate. trans,trans-Farnesyl diphosphate + 8 Isopentenyl diphosphate <=> di-trans,poly-cis-Undecaprenyl diphosphate + 8 Diphosphate (R06447, EC 2.5.1.31). Catalysed by undecaprenyl diphosphate synthase: uppS (NHE_0901).

[Other genes on the map]
  NHE_0332: cell division protein FtsI (penicillin-binding protein 3) [K03587; EC 3.4.16.4]
  NHE_0411: peptidoglycan glycosyltransferase [K03588; EC 2.4.99.28]
  NHE_0696: penicillin-binding protein 2 [K05515; EC 3.4.16.4]
  NHE_0539: peptidoglycan glycosyltransferase [K05837; EC 2.4.99.28]
